Coenzyme A biosynthesis in Flavobacterium beibuense F44-8

Class: Cofactor biosynthesis. Proteins placed by automatic annotation (unreviewed entries).

Sub-pathway: CoA from (R)-pantothenate
Step 1 of 5: pantothenate kinase (EC 2.7.1.33). Genes: coaX (Q763_10740, A0A0A2LMF1)
  (R)-pantothenate + ATP = (R)-4'-phosphopantothenate + ADP + H(+) [RHEA:16373]
Step 3 of 5: phosphopantothenoylcysteine decarboxylase (EC 4.1.1.36); phosphopantothenate--cysteine ligase (CTP) (EC 6.3.2.5). Genes: coaBC (Q763_07825, A0A0A2LQD9)
  N-[(R)-4-phosphopantothenoyl]-L-cysteine + H(+) = (R)-4'-phosphopantetheine + CO2 [RHEA:16793]
  (R)-4'-phosphopantothenate + L-cysteine + CTP = N-[(R)-4-phosphopantothenoyl]-L-cysteine + CMP + diphosphate + H(+) [RHEA:19397]
Step 4 of 5: pantetheine-phosphate adenylyltransferase (EC 2.7.7.3). Genes: coaD (Q763_15145, A0A0A2LS63)
  (R)-4'-phosphopantetheine + ATP + H(+) = 3'-dephospho-CoA + diphosphate [RHEA:19801]
Step 5 of 5: dephospho-CoA kinase (EC 2.7.1.24). Genes: coaE (Q763_07785, A0A0A2LQN0)
  3'-dephospho-CoA + ATP = ADP + CoA + H(+) [RHEA:18245]
